# TRANSCRIPTION_REGULATOR_NAC

Organism: Gossypium arboreum
Source: PlantGSEA

NAC Transcription Regulator

Genes (156):
Cotton_A_25243, Cotton_A_13127, Cotton_A_00183, Cotton_A_04612, Cotton_A_31522, Cotton_A_36420, Cotton_A_15893, Cotton_A_05832, Cotton_A_28452, Cotton_A_08671, Cotton_A_29108, Cotton_A_09393, Cotton_A_15646, Cotton_A_02718, Cotton_A_33555, Cotton_A_28834, Cotton_A_16813, Cotton_A_04481, Cotton_A_18123, Cotton_A_04939, Cotton_A_15665, Cotton_A_29176, Cotton_A_05740, Cotton_A_08115, Cotton_A_29202,
Cotton_A_16296, Cotton_A_36402, Cotton_A_24793, Cotton_A_04509, Cotton_A_23920, Cotton_A_28228, Cotton_A_24792, Cotton_A_30404, Cotton_A_35235, Cotton_A_40947, Cotton_A_05272, Cotton_A_25050, Cotton_A_13198, Cotton_A_07824, Cotton_A_38319, Cotton_A_15785, Cotton_A_34222, Cotton_A_22700, Cotton_A_15474, Cotton_A_07894, Cotton_A_39298, Cotton_A_18125, Cotton_A_00256, Cotton_A_28334, Cotton_A_40886,
Cotton_A_01505, Cotton_A_00831, Cotton_A_13494, Cotton_A_34560, Cotton_A_36235, Cotton_A_38770, Cotton_A_32870, Cotton_A_04422, Cotton_A_13859, Cotton_A_23892, Cotton_A_06324, Cotton_A_10022, Cotton_A_03930, Cotton_A_26426, Cotton_A_15184, Cotton_A_29356, Cotton_A_05845, Cotton_A_35637, Cotton_A_40150, Cotton_A_37659, Cotton_A_18426, Cotton_A_37610, Cotton_A_02191, Cotton_A_20638, Cotton_A_02365,
Cotton_A_33000, Cotton_A_05844, Cotton_A_32478, Cotton_A_17362, Cotton_A_02366, Cotton_A_29358, Cotton_A_27805, Cotton_A_06086, Cotton_A_26270, Cotton_A_05099, Cotton_A_30603, Cotton_A_09163, Cotton_A_10170, Cotton_A_24945, Cotton_A_08128, Cotton_A_36063, Cotton_A_26263, Cotton_A_11313, Cotton_A_09515, Cotton_A_35053, Cotton_A_13728, Cotton_A_00841, Cotton_A_38260, Cotton_A_06161, Cotton_A_03573,
Cotton_A_13669, Cotton_A_36752, Cotton_A_25101, Cotton_A_10020, Cotton_A_09649, Cotton_A_33158, Cotton_A_13395, Cotton_A_03013, Cotton_A_36695, Cotton_A_19336, Cotton_A_13667, Cotton_A_18089, Cotton_A_06256, Cotton_A_19848, Cotton_A_20658, Cotton_A_35583, Cotton_A_15664, Cotton_A_04401, Cotton_A_01569, Cotton_A_06325, Cotton_A_17125, Cotton_A_27343, Cotton_A_38259, Cotton_A_21002, Cotton_A_27806,
Cotton_A_25450, Cotton_A_29173, Cotton_A_35198, Cotton_A_06877, Cotton_A_12607, Cotton_A_32448, Cotton_A_01989, Cotton_A_00602, Cotton_A_01813, Cotton_A_16773, Cotton_A_33477, Cotton_A_07124, Cotton_A_13487, Cotton_A_25115, Cotton_A_38266, Cotton_A_34465, Cotton_A_14093, Cotton_A_09599, Cotton_A_11365, Cotton_A_24794, Cotton_A_24225, Cotton_A_01943, Cotton_A_13074, Cotton_A_17275, Cotton_A_07511,
Cotton_A_29050, Cotton_A_12683, Cotton_A_39966, Cotton_A_23128, Cotton_A_08816, Cotton_A_37678
